Methylamine degradation in Prosthecochloris marina

Class: One-carbon metabolism. Proteins placed by automatic annotation (unreviewed entries).

Other members. Genes: CR164_07740 (A0A317T516)
